Pathway: Peptidoglycan biosynthesis - Nitratifractor salsuginis
KEGG pathway nsa00550
Organism: Nitratifractor salsuginis (Prokaryotes > Bacteria > Campylobacterota > Nitratifractor)
Projected from a reference pathway through KEGG orthologs, so not all of it need apply to this organism.
Class: Metabolism > Glycan biosynthesis and metabolism

Peptidoglycan is a macromolecule made of long aminosugar strands cross-linked by short peptides. It forms the cell wall in bacteria surrounding the cytoplasmic membrane. The glycan strands are typically comprised of repeating N-acetylglucosamine (GlcNAc) and N-acetylmuramic acid (MurNAc) disaccharides. Each MurNAc is linked to a peptide of three to five amino acid residues. Disaccharide subunits are first assembled on the cytoplasmic side of the bacterial membrane on a polyisoprenoid anchor (lipid I and II). Polymerization of disaccharide subunits by transglycosylases and cross-linking of glycan strands by transpeptidases occur on the other side of the membrane. Bacterial cell wall biosynthesis inhibitors form a major class of antibiotics.

## Reactions
* UDP-N-acetyl-alpha-D-glucosamine => UDP-N-acetyl-3-(1-carboxyvinyl)-D-glucosamine. Phosphoenolpyruvate + UDP-N-acetyl-alpha-D-glucosamine <=> UDP-N-acetyl-3-(1-carboxyvinyl)-D-glucosamine + Orthophosphate (R00660, EC 2.5.1.7). Catalysed by UDP-N-acetylglucosamine 1-carboxyvinyltransferase: Nitsa_1088.
* UDP-N-acetyl-3-(1-carboxyvinyl)-D-glucosamine => UDP-N-acetylmuramate. UDP-N-acetylmuramate + NAD+ <=> UDP-N-acetyl-3-(1-carboxyvinyl)-D-glucosamine + NADH + H+ (R03191, EC 1.3.1.98). Catalysed by UDP-N-acetylmuramate dehydrogenase: Nitsa_0195.
* UDP-N-acetylmuramate => UDP-N-acetylmuramoyl-L-alanine. ATP + UDP-N-acetylmuramate + L-Alanine <=> ADP + Orthophosphate + UDP-N-acetylmuramoyl-L-alanine (R03193, EC 6.3.2.8). Catalysed by UDP-N-acetylmuramate--alanine ligase: Nitsa_2007.
* UDP-N-acetylmuramoyl-L-alanine => UDP-N-acetylmuramoyl-L-alanyl-D-glutamate. ATP + UDP-N-acetylmuramoyl-L-alanine + D-Glutamate <=> ADP + Orthophosphate + UDP-N-acetylmuramoyl-L-alanyl-D-glutamate (R02783, EC 6.3.2.9). Catalysed by UDP-N-acetylmuramoylalanine--D-glutamate ligase: Nitsa_0486.
* UDP-N-acetylmuramoyl-L-alanyl-gamma-D-glutamyl-L-lysine + D-Alanyl-D-alanine => UDPMurNAc(oyl-L-Ala-D-gamma-Glu-L-Lys-D-Ala-D-Ala). ATP + UDP-N-acetylmuramoyl-L-alanyl-gamma-D-glutamyl-L-lysine + D-Alanyl-D-alanine <=> ADP + Orthophosphate + UDPMurNAc(oyl-L-Ala-D-gamma-Glu-L-Lys-D-Ala-D-Ala) (R04573, EC 6.3.2.10). Catalysed by UDP-N-acetylmuramoyl-tripeptide--D-alanyl-D-alanine ligase: Nitsa_1454.
* UDPMurNAc(oyl-L-Ala-D-gamma-Glu-L-Lys-D-Ala-D-Ala) + di-trans,poly-cis-Undecaprenyl phosphate => MurAc(oyl-L-Ala-D-gamma-Glu-L-Lys-D-Ala-D-Ala)-diphospho-undecaprenol. UDPMurNAc(oyl-L-Ala-D-gamma-Glu-L-Lys-D-Ala-D-Ala) + di-trans,poly-cis-Undecaprenyl phosphate <=> UMP + MurAc(oyl-L-Ala-D-gamma-Glu-L-Lys-D-Ala-D-Ala)-diphospho-undecaprenol (R05629, EC 2.7.8.13). Catalysed by phospho-N-acetylmuramoyl-pentapeptide-transferase: Nitsa_0487.
* MurAc(oyl-L-Ala-D-gamma-Glu-L-Lys-D-Ala-D-Ala)-diphospho-undecaprenol => Undecaprenyl-diphospho-N-acetylmuramoyl-(N-acetylglucosamine)-L-alanyl-gamma-D-glutamyl-L-lysyl-D-alanyl-D-alanine. MurAc(oyl-L-Ala-D-gamma-Glu-L-Lys-D-Ala-D-Ala)-diphospho-undecaprenol + UDP-N-acetyl-alpha-D-glucosamine <=> Undecaprenyl-diphospho-N-acetylmuramoyl-(N-acetylglucosamine)-L-alanyl-gamma-D-glutamyl-L-lysyl-D-alanyl-D-alanine + UDP (R05662, EC 2.4.1.227). Catalysed by UDP-N-acetylglucosamine--N-acetylmuramyl-(pentapeptide) pyrophosphoryl-undecaprenol N-acetylglucosamine transferase: Nitsa_1578.
* UDP-N-acetylmuramoyl-L-alanyl-D-glutamate => UDP-N-acetylmuramoyl-L-alanyl-gamma-D-glutamyl-meso-2,6-diaminopimelate. ATP + UDP-N-acetylmuramoyl-L-alanyl-D-glutamate + meso-2,6-Diaminoheptanedioate <=> ADP + Orthophosphate + UDP-N-acetylmuramoyl-L-alanyl-gamma-D-glutamyl-meso-2,6-diaminopimelate (R02788, EC 6.3.2.13). Catalysed by UDP-N-acetylmuramoyl-L-alanyl-D-glutamate--2,6-diaminopimelate ligase: Nitsa_0126.
* UDP-N-acetylmuramoyl-L-alanyl-gamma-D-glutamyl-meso-2,6-diaminopimelate + D-Alanyl-D-alanine => UDP-N-acetylmuramoyl-L-alanyl-D-glutamyl-6-carboxy-L-lysyl-D-alanyl-D-alanine. ATP + UDP-N-acetylmuramoyl-L-alanyl-gamma-D-glutamyl-meso-2,6-diaminopimelate + D-Alanyl-D-alanine <=> ADP + Orthophosphate + UDP-N-acetylmuramoyl-L-alanyl-D-glutamyl-6-carboxy-L-lysyl-D-alanyl-D-alanine (R04617, EC 6.3.2.10). Catalysed by UDP-N-acetylmuramoyl-tripeptide--D-alanyl-D-alanine ligase: Nitsa_1454.
* UDP-N-acetylmuramoyl-L-alanyl-D-glutamyl-6-carboxy-L-lysyl-D-alanyl-D-alanine + di-trans,poly-cis-Undecaprenyl phosphate => Undecaprenyl-diphospho-N-acetylmuramoyl-L-alanyl-D-glutamyl-meso-2,6-diaminopimeloyl-D-alanyl-D-alanine. UDP-N-acetylmuramoyl-L-alanyl-D-glutamyl-6-carboxy-L-lysyl-D-alanyl-D-alanine + di-trans,poly-cis-Undecaprenyl phosphate <=> UMP + Undecaprenyl-diphospho-N-acetylmuramoyl-L-alanyl-D-glutamyl-meso-2,6-diaminopimeloyl-D-alanyl-D-alanine (R05630, EC 2.7.8.13). Catalysed by phospho-N-acetylmuramoyl-pentapeptide-transferase: Nitsa_0487.
* Undecaprenyl-diphospho-N-acetylmuramoyl-L-alanyl-D-glutamyl-meso-2,6-diaminopimeloyl-D-alanyl-D-alanine => Undecaprenyl-diphospho-N-acetylmuramoyl-(N-acetylglucosamine)-L-alanyl-D-glutamyl-meso-2,6-diaminopimeloyl-D-alanyl-D-alanine. Undecaprenyl-diphospho-N-acetylmuramoyl-L-alanyl-D-glutamyl-meso-2,6-diaminopimeloyl-D-alanyl-D-alanine + UDP-N-acetyl-alpha-D-glucosamine <=> Undecaprenyl-diphospho-N-acetylmuramoyl-(N-acetylglucosamine)-L-alanyl-D-glutamyl-meso-2,6-diaminopimeloyl-D-alanyl-D-alanine + UDP (R05032, EC 2.4.1.227). Catalysed by UDP-N-acetylglucosamine--N-acetylmuramyl-(pentapeptide) pyrophosphoryl-undecaprenol N-acetylglucosamine transferase: Nitsa_1578.
* UDP-N-acetyl-3-(1-carboxyvinyl)-D-glucosamine => UDP-N-acetylmuramate. UDP-N-acetylmuramate + NADP+ <=> UDP-N-acetyl-3-(1-carboxyvinyl)-D-glucosamine + NADPH + H+ (R03192, EC 1.3.1.98). Catalysed by UDP-N-acetylmuramate dehydrogenase: Nitsa_0195.
* D-Alanine <=> D-Alanyl-D-alanine. ATP + 2 D-Alanine <=> ADP + Orthophosphate + D-Alanyl-D-alanine (R01150, EC 6.3.2.4). Catalysed by D-alanine-D-alanine ligase: Nitsa_1940.
* trans,trans-Farnesyl diphosphate => di-trans,poly-cis-Undecaprenyl diphosphate. trans,trans-Farnesyl diphosphate + 8 Isopentenyl diphosphate <=> di-trans,poly-cis-Undecaprenyl diphosphate + 8 Diphosphate (R06447, EC 2.5.1.31). Catalysed by undecaprenyl diphosphate synthase: Nitsa_0884.
* di-trans,poly-cis-Undecaprenyl diphosphate => di-trans,poly-cis-Undecaprenyl phosphate. di-trans,poly-cis-Undecaprenyl diphosphate + H2O <=> di-trans,poly-cis-Undecaprenyl phosphate + Orthophosphate (R05627, EC 3.6.1.27). Catalysed by undecaprenyl-diphosphatase: Nitsa_1259.

## Other genes on the map
* Nitsa_1570: penicillin-binding protein, 1A family [K05366; EC 2.4.99.28, 3.4.16.4]
* Nitsa_0947: peptidoglycan glycosyltransferase [K05515; EC 3.4.16.4]
* Nitsa_1580: Peptidoglycan glycosyltransferase [K03587; EC 3.4.16.4]
* Nitsa_2010: D-alanyl-D-alaninecarboxypeptidase/D-alanyl-D-alanine-endopeptidase [K07259; EC 3.4.16.4, 3.4.21.-]
